Pathway: Butanoate metabolism - Staphylococcus muscae
KEGG pathway smus00650
Organism: Staphylococcus muscae (Prokaryotes > Bacteria > Bacilli > Staphylococcus)
Projected from a reference pathway through KEGG orthologs, so not all of it need apply to this organism.
Only part of this genome's gene assignments is listed here.
Class: Metabolism > Carbohydrate metabolism

[Reactions]
* Acetyl-CoA <=> Acetoacetyl-CoA. 2 Acetyl-CoA <=> CoA + Acetoacetyl-CoA (R00238, EC 2.3.1.9). Catalysed by acetyl-CoA C-acetyltransferase: C7J88_08360.
* 4-Aminobutanoate <=> Succinate semialdehyde. 4-Aminobutanoate + 2-Oxoglutarate <=> Succinate semialdehyde + L-Glutamate (R01648, EC 2.6.1.19). Catalysed by 4-aminobutyrate aminotransferase: C7J88_09365.
* Succinate <=> Fumarate. Quinone + Succinate <=> Hydroquinone + Fumarate (R02164, EC 1.3.5.1). Catalysed by succinate dehydrogenase flavoprotein subunit: C7J88_00560; succinate dehydrogenase iron-sulfur subunit: C7J88_00565.
* Pyruvate => Acetyl-CoA. Acetyl-CoA + Formate <=> CoA + Pyruvate (R00212, EC 2.3.1.54). Catalysed by formate C-acetyltransferase: C7J88_06250.
* Pyruvate => (S)-2-Acetolactate. (S)-2-Acetolactate + CO2 <=> 2 Pyruvate (R00226, EC 2.2.1.6). Catalysed by acetolactate synthase I/II/III large subunit: ilvB (C7J88_04530); acetolactate synthase I/III small subunit: ilvN (C7J88_04535).
* (S)-2-Acetolactate => (R)-Acetoin. (S)-2-Acetolactate <=> (R)-Acetoin + CO2 (R02948, EC 4.1.1.5). Catalysed by acetolactate decarboxylase: budA (C7J88_06750).
* Pyruvate => Acetyl-CoA. 2 Reduced ferredoxin + Acetyl-CoA + CO2 + 2 H+ <=> 2 Oxidized ferredoxin + Pyruvate + CoA (R01196, EC 1.2.7.11). Catalysed by 2-oxoglutarate/2-oxoacid ferredoxin oxidoreductase subunit alpha: C7J88_01330; 2-oxoglutarate/2-oxoacid ferredoxin oxidoreductase subunit beta: C7J88_01335.
